Pathway: Biosynthesis of type II polyketide products - Mycobacteroides abscessus subsp. massiliense CCUG 48898 = JCM 15300
KEGG pathway mabl01057
Organism: Mycobacteroides abscessus subsp. massiliense CCUG 48898 = JCM 15300 (Prokaryotes > Bacteria > Actinomycetota > Mycobacteroides)
Derived from the reference map by orthology, which does not show that the pathway is active here.
Class: Metabolism > Metabolism of terpenoids and polyketides

## Reactions
* Tetracycline => Chlortetracycline. Tetracycline + FADH2 + Cl- + Oxygen + H+ <=> Chlortetracycline + FAD + 2 H2O (R11478, EC 1.14.19.49). Catalysed by tetracycline 7-halogenase / FADH2 O2-dependent halogenase: MMASJCM_2233.
* Octaketide bicyclic intermediate => (S)-Chiral alcohol. Octaketide bicyclic intermediate + NADPH + H+ <=> (S)-Chiral alcohol + NADP+ (R09306, EC 1.1.1.-). Catalysed by ketoreductase RED1: MMASJCM_0753.
* (S)-Chiral alcohol <=> (S)-Hemiketal (R09307). Catalysed by ketoreductase RED1: MMASJCM_0753.
* (S)-Hemiketal => (S)-DNPA. (S)-Hemiketal <=> (S)-DNPA + H2O (R09308, EC 4.2.1.-). Catalysed by ketoreductase RED1: MMASJCM_0753.
